MapMan bin: Chromatin organisation > DNA methylation > cytosine methylation reader activities > methylation reader (MBD10-11)
Species: Brachypodium distachyon
Database: MapMan bin assignment (PLAZA 5.0)
Identifier: 12.5.4.3
Parent bin: Chromatin organisation > DNA methylation > cytosine methylation reader activities

Genes assigned to this bin (2):
- Bradi4g01325
- LOC100825551 (methyl-CpG-binding domain-containing protein 11)
